# Nucleotide metabolism > purines > salvage pathway > hypoxanthine/guanine phosphoribosyltransferase

Organism: Secale cereale
Source: MapMan bin assignment (PLAZA 5.0)

Genes assigned to this bin (1):
- GWHGASIY001566

Identifier: 6.1.3.2
Parent bin: Nucleotide metabolism > purines > salvage pathway
